A KEGG organism pathway
Organism: Thioalkalivibrio sulfidiphilus (Prokaryotes > Bacteria > other Gammaproteobacteria > Thioalkalivibrio)
Derived from the reference map by orthology, which does not show that the pathway is active here.

## Reactions
  Taurine => 5-L-Glutamyl-taurine. (5-L-Glutamyl)-peptide + Taurine <=> Peptide + 5-L-Glutamyl-taurine (R01687, EC 2.3.2.2). Catalysed by gamma-glutamyltranspeptidase / glutathione hydrolase: Tgr7_0300.
  L-Alanine <=> Pyruvate. L-Alanine + NAD+ + H2O <=> Pyruvate + Ammonia + NADH + H+ (R00396, EC 1.4.1.1). Catalysed by alanine dehydrogenase: Tgr7_2005.

Name of this pathway: Taurine and hypotaurine metabolism - Thioalkalivibrio sulfidiphilus
KEGG pathway tgr00430
Class: Metabolism > Metabolism of other amino acids
